One subsystem of 472705.4 (emmamglass/ProbioticsAndWomensHealth), a genome-scale metabolic model of Pantoea conspicua: 12 reactions and 17 genes.
The model file names no subsystems; reactions are grouped by the subsystem or pathway that their identifiers have in BiGG, VMH, KEGG or MetaCyc, so a group may be only a fragment of its pathway.
The model names genes by KEGG entries, such as pva:Pvag_0550. These are probably homologs, not this organism's own genes.

reaction | equation | compartment | EC | gene rule | PMID
Succinate Thiokinase | Succinate + ATP + CoA <-> ADP + Phosphate + Succinyl-CoA | cytosol | 6.2.1.5 | pva:Pvag_0550 or pam:PANA_1179 | -
2-oxoacid dehydrogenase family protein | Dihydrolipoamide-E + Succinyl-CoA <-> S-Succinyldihydrolipoamide-E + CoA | cytosol | 2.3.1.61 | pey:EE896_13805 | -
2-oxoglutarate dehydrogenase E1 component, putative / oxoglutarate decarboxylase, putative / alpha-ketoglutaric dehydrogenase, putative | 3-Carboxy-1-hydroxypropyl-ThPP + Enzyme N6-(lipoyl)lysine <-> TPP + S-Succinyldihydrolipoamide-E | cytosol | 1.2.4.2 | pey:EE896_13810 | -
2-Oxoglutarate Dehydrogenase E1 Component, Putative / Oxoglutarate Decarboxylase, Putative / Alpha-Ketoglutaric Dehydrogenase, Putative | 2-Oxoglutarate + TPP + H+ -> 3-Carboxy-1-hydroxypropyl-ThPP + CO2 | cytosol | 1.2.4.2 | pey:EE896_13810 | -
Fumarate Hydratase | L-Malate <-> Fumarate + H2O | cytosol | 4.2.1.2 | pva:Pvag_1259 or ccv:CCV52592_0433 | -
Complex_II | Succinate + Q <-> Fumarate + QH2 | cytosol | 1.3.5.1 | pva:Pvag_0546 or pagc:BEE12_12510 or pva:Pvag_0545 or lhk:LHK_02418 or pva:Pvag_0547 | -
Malate Dehydrogenase (Nad) | NAD + L-Malate <-> NADH + Oxaloacetate + H+ | cytosol | 1.1.1.299, 1.1.1.37 | pagc:BEE12_04525 | -
Citrate Synthase | H2O + Acetyl-CoA + Oxaloacetate -> CoA + H+ + Citrate | cytosol | 2.3.3.1, 2.3.3.16, 2.3.3.3 | pva:Pvag_0543 | -
Aconitate Hydratase | Citrate <-> H2O + cis-Aconitate | cytosol | 4.2.1.3, 4.2.1.4 | pva:Pvag_0154 or hyf:DTO96_101282 or pagc:BEE12_17405 | -
Aconitate Hydratase, Cytoplasmic, Putative / Citrate Hydro-Lyase/Aconitase, Putative | cis-Aconitate + H2O <-> Isocitrate | cytosol | 4.2.1.3 | pva:Pvag_0154 or hyf:DTO96_101282 or pagc:BEE12_17405 | -
Isocitrate:Nadp+ Oxidoreductase | NADP + Isocitrate <-> NADPH + H+ + Oxalosuccinate | cytosol | 1.1.1.42 | pey:EE896_11935 | -
IDH (ambiguous) | Oxalosuccinate + H+ -> CO2 + 2-Oxoglutarate | cytosol | 1.1.1.42, 4.1.1.- | pey:EE896_11935 | -

Genes: pva:Pvag_0550, pam:PANA_1179, pva:Pvag_1259, ccv:CCV52592_0433, pva:Pvag_0154, hyf:DTO96_101282, pagc:BEE12_17405, pey:EE896_11935, pey:EE896_13805, pva:Pvag_0546, pagc:BEE12_12510, pva:Pvag_0545, lhk:LHK_02418, pva:Pvag_0547, pva:Pvag_0543, pey:EE896_13810, pagc:BEE12_04525

Subsystem: Citrate cycle (TCA cycle)